DTTP biosynthesis in Kaistella jeonii

Class: Pyrimidine metabolism. Proteins placed by automatic annotation (unreviewed entries).

Member: thymidylate synthase (EC 2.1.1.45). Genes: thyA (OA86_11930, A0A0C1FJW8)
  dUMP + (6R)-5,10-methylene-5,6,7,8-tetrahydrofolate = 7,8-dihydrofolate + dTMP [RHEA:12104]
